LPS lipid A biosynthesis in Bacillus gaemokensis

Class: Bacterial outer membrane biogenesis. Proteins placed by automatic annotation (unreviewed entries).

Member: UDP-N-acetylglucosamine diphosphorylase (EC 2.7.7.23); glucosamine-1-phosphate N-acetyltransferase (EC 2.3.1.157). Genes: glmU (BAGA_22280, A0A073K6C0)
  N-acetyl-alpha-D-glucosamine 1-phosphate + UTP + H(+) = UDP-N-acetyl-alpha-D-glucosamine + diphosphate [RHEA:13509]
  alpha-D-glucosamine 1-phosphate + acetyl-CoA = N-acetyl-alpha-D-glucosamine 1-phosphate + CoA + H(+) [RHEA:13725]
